A KEGG organism pathway
Organism: Runella slithyformis (Prokaryotes > Bacteria > Bacteroidota > Runella)
Genes are placed on KEGG's reference pathway by orthology. The organism may not use every step.

## Reaction sequence 1
1. L-Ornithine <=> L-Glutamate 5-semialdehyde. L-Ornithine + 2-Oxoglutarate <=> L-Glutamate 5-semialdehyde + L-Glutamate (R00667, EC 2.6.1.13). Catalysed by ornithine--oxo-acid transaminase: Runsl_0659.
2. L-Glutamate 5-semialdehyde <=> (S)-1-Pyrroline-5-carboxylate. L-Glutamate 5-semialdehyde <=> (S)-1-Pyrroline-5-carboxylate + H2O (R03314). Non-enzymatic.
3. (S)-1-Pyrroline-5-carboxylate <=> L-Proline. L-Proline + NAD+ <=> (S)-1-Pyrroline-5-carboxylate + NADH + H+ (R01248, EC 1.5.1.2). Catalysed by pyrroline-5-carboxylate reductase: Runsl_0922. Alternatively: L-Proline + NADP+ <=> (S)-1-Pyrroline-5-carboxylate + NADPH + H+ (R01251, EC 1.5.1.2). Catalysed by pyrroline-5-carboxylate reductase: Runsl_0922.
4. L-Proline => (S)-1-Pyrroline-5-carboxylate. L-Proline + Quinone <=> (S)-1-Pyrroline-5-carboxylate + Hydroquinone (R01253, EC 1.5.5.2). Catalysed by proline dehydrogenase: Runsl_1931.

## Reaction sequence 2
1. L-Glutamate => L-Glutamyl 5-phosphate. ATP + L-Glutamate <=> ADP + L-Glutamyl 5-phosphate (R00239, EC 2.7.2.11). Catalysed by glutamate 5-kinase: Runsl_2647.
2. L-Glutamyl 5-phosphate => L-Glutamate 5-semialdehyde. L-Glutamate 5-semialdehyde + Orthophosphate + NADP+ <=> L-Glutamyl 5-phosphate + NADPH + H+ (R03313, EC 1.2.1.41). Catalysed by glutamate-5-semialdehyde dehydrogenase: Runsl_0913.
3. L-Glutamate 5-semialdehyde <=> (S)-1-Pyrroline-5-carboxylate. L-Glutamate 5-semialdehyde <=> (S)-1-Pyrroline-5-carboxylate + H2O (R03314). Non-enzymatic.
4. (S)-1-Pyrroline-5-carboxylate <=> L-Proline. Reaction R01251 (Runsl_0922), as in step 3 of reaction sequence 1.

## Further reactions
* L-Arginine => Agmatine. L-Arginine <=> Agmatine + CO2 (R00566, EC 4.1.1.19). Catalysed by arginine decarboxylase: Runsl_3740.
* N4-Acetylaminobutanal => 4-Acetamidobutanoate. N4-Acetylaminobutanal + NAD+ + H2O <=> 4-Acetamidobutanoate + NADH + H+ (R05050, EC 1.2.1.3). Catalysed by aldehyde dehydrogenase (NAD+): Runsl_2810.
* L-Glutamate 5-semialdehyde => L-Glutamate. L-Glutamate 5-semialdehyde + NADP+ + H2O <=> L-Glutamate + NADPH + H+ (R13148, EC 1.2.1.88). Catalysed by 1-pyrroline-5-carboxylate dehydrogenase: Runsl_1480.
* Agmatine => N-Carbamoylputrescine. Agmatine + H2O <=> N-Carbamoylputrescine + Ammonia (R01416, EC 3.5.3.12). Catalysed by agmatine deiminase: Runsl_3617.
* N-Carbamoylputrescine => Putrescine. N-Carbamoylputrescine + H2O <=> Putrescine + CO2 + Ammonia (R01152, EC 3.5.1.53). Catalysed by N-carbamoylputrescine amidase: Runsl_0832.
* 4-Aminobutyraldehyde => 4-Aminobutanoate. 4-Aminobutyraldehyde + NADP+ + H2O <=> 4-Aminobutanoate + NADPH + H+ (R01986, EC 1.2.1.3). Catalysed by aldehyde dehydrogenase (NAD+): Runsl_2810.
* 4-Aminobutyraldehyde => 4-Aminobutanoate. 4-Aminobutyraldehyde + NAD+ + H2O <=> 4-Aminobutanoate + NADH + H+ (R02549, EC 1.2.1.3). Catalysed by aldehyde dehydrogenase (NAD+): Runsl_2810.
* Agmatine => N1-[(S)-3-amino-3-carboxypropyl]agmatine. N1-[(S)-3-amino-3-carboxypropyl]agmatine + NADP+ + H2O <=> Agmatine + L-Aspartate 4-semialdehyde + NADPH + H+ (R13291, EC 1.5.1.55). Catalysed by carboxyaminopropylagmatine dehydrogenase: Runsl_3483.
* N1-[(S)-3-amino-3-carboxypropyl]agmatine => N1-(3-Aminopropyl)agmatine. N1-[(S)-3-amino-3-carboxypropyl]agmatine <=> N1-(3-Aminopropyl)agmatine + CO2 (R13284, EC 4.1.1.127). Catalysed by carboxyaminopropylagmatine decarboxylase: Runsl_1268.
* Creatinine <=> Creatine. Creatinine + H2O <=> Creatine (R01884, EC 3.5.2.10). Catalysed by creatinine amidohydrolase: Runsl_5314.
* L-Glutamate 5-semialdehyde => L-Glutamate. L-Glutamate 5-semialdehyde + NAD+ + H2O <=> L-Glutamate + NADH + H+ (R00245, EC 1.2.1.88). Catalysed by 1-pyrroline-5-carboxylate dehydrogenase: Runsl_1480.
* (S)-1-Pyrroline-5-carboxylate => L-Glutamate. (S)-1-Pyrroline-5-carboxylate + NAD+ + 2 H2O <=> L-Glutamate + NADH + H+ (R00707, EC 1.2.1.88). Catalysed by 1-pyrroline-5-carboxylate dehydrogenase: Runsl_1480.
* L-1-Pyrroline-3-hydroxy-5-carboxylate => Hydroxyproline. Hydroxyproline + NAD+ <=> L-1-Pyrroline-3-hydroxy-5-carboxylate + NADH + H+ (R03291, EC 1.5.1.2). Catalysed by pyrroline-5-carboxylate reductase: Runsl_0922.
* L-1-Pyrroline-3-hydroxy-5-carboxylate => Hydroxyproline. Hydroxyproline + NADP+ <=> L-1-Pyrroline-3-hydroxy-5-carboxylate + NADPH + H+ (R03293, EC 1.5.1.2). Catalysed by pyrroline-5-carboxylate reductase: Runsl_0922.
* L-4-Hydroxyglutamate semialdehyde => L-erythro-4-Hydroxyglutamate. L-erythro-4-Hydroxyglutamate + NADH + H+ <=> L-4-Hydroxyglutamate semialdehyde + NAD+ + H2O (R05051, EC 1.2.1.88). Catalysed by 1-pyrroline-5-carboxylate dehydrogenase: Runsl_1480.
* L-erythro-4-Hydroxyglutamate => (4R)-4-Hydroxy-2-oxoglutarate. L-erythro-4-Hydroxyglutamate + 2-Oxoglutarate <=> (4R)-4-Hydroxy-2-oxoglutarate + L-Glutamate (R05052, EC 2.6.1.1). Catalysed by aspartate aminotransferase: Runsl_5113.
* L-1-Pyrroline-3-hydroxy-5-carboxylate => L-erythro-4-Hydroxyglutamate. L-1-Pyrroline-3-hydroxy-5-carboxylate + NAD+ + 2 H2O <=> L-erythro-4-Hydroxyglutamate + NADH + H+ (R04444, EC 1.2.1.88). Catalysed by 1-pyrroline-5-carboxylate dehydrogenase: Runsl_1480.
* L-1-Pyrroline-3-hydroxy-5-carboxylate => L-erythro-4-Hydroxyglutamate. L-1-Pyrroline-3-hydroxy-5-carboxylate + NADP+ + 2 H2O <=> L-erythro-4-Hydroxyglutamate + NADPH + H+ (R04445, EC 1.2.1.88). Catalysed by 1-pyrroline-5-carboxylate dehydrogenase: Runsl_1480.
* L-Proline <=> D-Proline (R01255, EC 5.1.1.4). Catalysed by proline racemase: Runsl_3807.
* D-Proline => 1-Pyrroline-2-carboxylate. D-Proline + Oxygen <=> 1-Pyrroline-2-carboxylate + Hydrogen peroxide (R02894, EC 1.4.3.3). Catalysed by D-amino-acid oxidase: Runsl_3927.

## Compounds on the reference map, across all species
CO2; Peptide; Ammonia; S-Adenosyl-L-methionine; Pyruvate; L-Glutamate; Glyoxylate; L-Aspartate; L-Arginine; L-Glutamine; L-Ornithine; Urea; Fumarate; Putrescine; L-Proline; Carbamoyl phosphate; Agmatine; Sarcosine; p-Coumaroyl-CoA; Creatine; Spermidine; L-Citrulline; 4-Aminobutanoate; Feruloyl-CoA; 5-Aminopentanoate; 2,5-Dioxopentanoate; N-Carbamoylputrescine; N-Acetylornithine; L-Aspartate 4-semialdehyde; Nitric oxide; 4-Aminobutyraldehyde; Guanidinoacetate; N-Acetyl-L-glutamate; Spermine; D-Proline; Creatinine; Homocarnosine; 1,3-Diaminopropane; Urea-1-carboxylate; 4-Guanidinobutanoate; N-Carbamoylsarcosine; 5-Amino-2-oxopentanoic acid; S-Adenosylmethioninamine; Hydroxyproline; L-Glutamate 5-semialdehyde; N-Acetyl-L-glutamate 5-semialdehyde; Nopaline; 4-Oxoproline; Phosphocreatine; N-Methylhydantoin; 4-Guanidinobutanal; N-Acetylputrescine; 4-Acetamidobutanoate; 4-Guanidinobutanamide; Phosphoguanidinoacetate; L-Glutamyl 5-phosphate; N2-Succinyl-L-arginine; Norspermidine; N-(L-Arginino)succinate; N2-Succinyl-L-ornithine; cis-4-Hydroxy-D-proline; 1-Pyrroline-2-carboxylate; 5-Guanidino-2-oxopentanoate; (S)-1-Pyrroline-5-carboxylate; N-Acetyl-L-glutamate 5-phosphate; Octopine; L-1-Pyrroline-3-hydroxy-5-carboxylate; 1-Pyrroline-4-hydroxy-2-carboxylate; p-Coumaroylagmatine; N-Succinyl-L-glutamate; N-Succinyl-L-glutamate 5-semialdehyde; N(omega)-Hydroxyarginine; N4-Acetylaminobutanal; L-4-Hydroxyglutamate semialdehyde; Linatine; 2-Oxo-4-hydroxy-5-aminovalerate; Pyrrole-2-carboxylate; L-Arginine phosphate; (4R)-4-Hydroxy-2-oxoglutarate; L-erythro-4-Hydroxyglutamate; Feruloylputrescine; N-Acetyl-L-citrulline; gamma-L-Glutamylputrescine; gamma-Glutamyl-gamma-aminobutyraldehyde; 4-(L-gamma-Glutamylamino)butanoate; N-Succinyl-L-citrulline; Carboxyspermidine; Carboxynorspermidine; Feruloylagmatine; p-Coumaroylputrescine

The pathway described above: Arginine and proline metabolism - Runella slithyformis
KEGG pathway rsi00330
Class: Metabolism > Amino acid metabolism

## Modules complete in this genome
* Proline biosynthesis, glutamate => proline (M00015)
* Proline degradation, proline => glutamate (M00970)
* Proline metabolism (M00972)
